Organism: Candidatus Thiodictyon syntrophicum. Proteins placed by automatic annotation (unreviewed entries).

Sub-pathway: cob(II)yrinate a,c-diamide from sirohydrochlorin (anaerobic route)
Step 6 of 10: cobalt-precorrin-5B (C(1))-methyltransferase (EC 2.1.1.195). Genes: cbiD (THSYN_31920, A0A2K8UIW9)
  Co-precorrin-5B + S-adenosyl-L-methionine = Co-precorrin-6A + S-adenosyl-L-homocysteine [RHEA:26285]
Step 10 of 10: cobyrinate a,c-diamide synthase (glutamine-hydrolyzing) (EC 6.3.5.11). Genes: cbiA (THSYN_22485, A0A2K8UEB9), cbiA (THSYN_32050, A0A2K8UJ22)
  cob(II)yrinate + 2 L-glutamine + 2 ATP + 2 H2O = cob(II)yrinate a,c diamide + 2 L-glutamate + 2 ADP + 2 phosphate + 2 H(+) [RHEA:26289]

Sub-pathway: adenosylcobalamin from cob(II)yrinate a,c-diamide
Step 2 of 7: corrinoid adenosyltransferase (EC 2.5.1.17). Genes: THSYN_13985 (A0A2K8U8R9)
  2 cob(II)yrinate a,c diamide + reduced [electron-transfer flavoprotein] + 2 ATP = 2 adenosylcob(III)yrinate a,c-diamide + 2 triphosphate + oxidized [electron-transfer flavoprotein] + 3 H(+) [RHEA:11528]
  2 cob(II)alamin + reduced [electron-transfer flavoprotein] + 2 ATP = 2 adenosylcob(III)alamin + 2 triphosphate + oxidized [electron-transfer flavoprotein] + 3 H(+) [RHEA:28671]
Step 5 of 7: adenosylcobinamide-phosphate guanylyltransferase (EC 2.7.7.62); adenosylcobinamide kinase (EC 2.7.1.156). Genes: THSYN_13990 (A0A2K8UGR6)
  adenosylcob(III)inamide phosphate + GTP + H(+) = adenosylcob(III)inamide-GDP + diphosphate [RHEA:22712]
  adenosylcob(III)inamide + GTP = adenosylcob(III)inamide phosphate + GDP + H(+) [RHEA:15765]
  adenosylcob(III)inamide + ATP = adenosylcob(III)inamide phosphate + ADP + H(+) [RHEA:15769]
Step 7 of 7: adenosylcobinamide-GDP ribazoletransferase (EC 2.7.8.26). Genes: cobS (THSYN_17265, A0A2K8UAA9)
  alpha-ribazole 5'-phosphate + adenosylcob(III)inamide-GDP = adenosylcob(III)alamin 5'-phosphate + GMP + H(+) [RHEA:23560]
  alpha-ribazole + adenosylcob(III)inamide-GDP = adenosylcob(III)alamin + GMP + H(+) [RHEA:16049]

Sub-pathway: precorrin-2 from uroporphyrinogen III
Step 1 of 1: uroporphyrinogen-III C-methyltransferase (EC 2.1.1.107); precorrin-2 dehydrogenase (EC 1.3.1.76); sirohydrochlorin ferrochelatase (EC 4.99.1.4). Genes: cysG (THSYN_17305, A0A2K8UAH1)
  uroporphyrinogen III + 2 S-adenosyl-L-methionine = precorrin-2 + 2 S-adenosyl-L-homocysteine + H(+) [RHEA:32459]
  precorrin-2 + NAD(+) = sirohydrochlorin + NADH + 2 H(+) [RHEA:15613]
  siroheme + 2 H(+) = sirohydrochlorin + Fe(2+) [RHEA:24360]

Not placed at a step:
Member: threonine-phosphate decarboxylase (EC 4.1.1.81). Genes: THSYN_32060 (A0A2K8UJR3)
  O-phospho-L-threonine + H(+) = (R)-1-aminopropan-2-yl phosphate + CO2 [RHEA:11492]
Other members. Genes: cbiM (THSYN_19100, A0A2K8UB83), cbiN (THSYN_19095, A0A2K8UBC5), THSYN_31925 (A0A2K8UIX5), THSYN_31935 (A0A2K8UIY1), THSYN_31895 (A0A2K8UIY7), cobQ (THSYN_32160, A0A2K8UJ21), THSYN_31915 (A0A2K8UJ25), cobD (THSYN_32180, A0A2K8UJ54), THSYN_31910 (A0A2K8UK36)

Pathway: adenosylcobalamin biosynthesis (cofactor biosynthesis) in Candidatus Thiodictyon syntrophicum.
